Glyoxylate and dicarboxylate metabolism in Deinococcus swuensis DY59
Subsystem of EMBL GEMs Deinococcus swuensis DY59, a genome-scale metabolic model of Deinococcus swuensis DY59. It holds 4 reactions and 4 genes.
The model file names no subsystems; reactions are grouped by the subsystem or pathway that their identifiers have in BiGG, VMH, KEGG or MetaCyc, so a group may be only a fragment of its pathway.

- Glycolate + O2 → Glyoxylate + Hydrogen peroxide in the cytosol. Glycolate oxidase (EC 1.1.3.15), encoded by WP_039682611.1.
- Glyoxylate + H2O + Nicotinamide adenine dinucleotide → 2 H+ + Nicotinamide adenine dinucleotide - reduced + Oxalate in the cytosol. Glyoxylate oxidase, encoded by WP_039682439.1.
- Glyoxylate + H2O + O2 → H+ + Hydrogen peroxide + Oxalate in the cytosol. Glyoxylate dehydrogenase (EC 1.2.3.5), encoded by WP_039682222.1.
- Glyoxylate + L-Serine ⇌ Glycine + Hydroxypyruvate in the cytosol. Serine-glyoxilate aminotransferase (EC 2.6.1.45), encoded by WP_039682776.1.